L-homocysteine biosynthesis in Viridothelium virens

Class: Amino-acid biosynthesis. Proteins placed by automatic annotation (unreviewed entries).

Sub-pathway: L-homocysteine from S-adenosyl-L-homocysteine
Step 1 of 1: adenosylhomocysteinase (EC 3.13.2.1). Genes: EV356DRAFT_506846 (A0A6A6H064)
  S-adenosyl-L-homocysteine + H2O = L-homocysteine + adenosine [RHEA:21708]
